Organism: Rattus norvegicus (translated from human by orthology)
Evidence: text mining, prediction, high-throughput screens or automatic expansion of pathway diagrams; not curated as such by hand

Text-mined or predicted regulation:
1. Cdk2 acts on [this gene product] [NetworKIN; PMID 17570479]
2. D4A5V8 acts on [this gene product] [NetworKIN; PMID 17570479]
3. Gsk3b acts on [this gene product] [NetworKIN; PMID 17570479]
4. Mapk8 acts on [this gene product] [NetworKIN; PMID 17570479]
5. [this gene product] induces transcription of [this gene product] [ExTRI; PMID 10066764, 10762365, 23407945]
6. A6HB98 induces transcription of [this gene product] [ExTRI; PMID 23208493]
7. A6IS54 induces transcription of [this gene product] [ExTRI; PMID 11444530]
8. Nfatc1 induces transcription of [this gene product] [ExTRI; PMID 23407945]
9. Nfatc4 (Nuclear factor of activated T-cells, cytoplasmic 4) induces transcription of [this gene product] [ExTRI; PMID 23407945]
10. Sp1 (Transcription factor Sp1) induces transcription of [this gene product] [ExTRI, ReMap, DoRothEA confidence D; PMID 18775869]
11. Sp3 induces transcription of [this gene product] [ExTRI; PMID 15816857]
12. Transcription factors without a cited paper, each regulates transcription of [this gene product]: A0A0A0MY02, A0A0G2K7Q3, A0A8I6AE94, A0A8I6AMA1, A0A8I6GBK7, A6HRJ3, A6HTZ6, A6JL80, A6JMJ5, A6KCI3, Adnp, Atf3, Atf7, B0BMU5, Bach2, Bhlhe40, Cebpd, Creb1, Crem, E2f6, Erg, Etv1, Etv4, Fli1, Foxk2, Foxp2, Hnf4g, Hsf1, Kdm5b, Klf1, Klf5, Max, Maz, Mbd1, Mxi1, Myc, Mynn, Neurod1, Nfe2, Nfe2l2, Nfkb1, Nr2f1, Nr2f2, Nr2f6, Nr3c1, Nr4a1, Nrf1, Pax5, Q6MG87, Rara, Rela, Six5, Smad1, Smad5, Snai2, Snapc4, Srebf2, Tbp, Tcf12, Tfdp1, Thap1, Tp63, Twist1, Yy1, Zeb1, Zfp1007l1, Zfp273l-ps1, Zfp658, Zhx2, Zkscan1, Znf143, Znf24, Znf740 [ReMap, DoRothEA confidence D]; A0A8I5ZJF5, A6I0N3, Cux1, Rxra [ARACNe-GTEx, ReMap, DoRothEA confidence C]; A0A8I5ZMQ8, Esr1, Fos, Foxa1, Hnf4a, Spi1 [PAZAR, DoRothEA confidence D]; Bcl11a [HOCOMOCO, ReMap, DoRothEA confidence C]; E2f4, Egr1, Ets1, Zfp263 [PAZAR, ReMap, DoRothEA confidence B]; Irf2 [JASPAR, ReMap, DoRothEA confidence C]; Mitf [ARACNe-GTEx, PAZAR, DoRothEA confidence D]; Pou2f1 [RegNetwork, TRED, DoRothEA confidence D]; Suz12 [ENCODE-proximal]; Tfap2c [JASPAR, PAZAR, ReMap, DoRothEA confidence B]; Zbtb7a [ARACNe-GTEx, ENCODE-proximal, ReMap, DoRothEA confidence C]

Target: Nfic
Identifier: A0A8I5ZYT8